2-deoxy-D-ribose 1-phosphate degradation in Pantoea wallisii

Class: Carbohydrate degradation. Proteins placed by automatic annotation (unreviewed entries).

Sub-pathway: D-glyceraldehyde 3-phosphate and acetaldehyde from 2-deoxy-alpha-D-ribose 1-phosphate
Step 2 of 2: deoxyribose-phosphate aldolase (EC 4.1.2.4). Genes: deoC (HA48_04325, A0A1X1DCM6)
  2-deoxy-D-ribose 5-phosphate = D-glyceraldehyde 3-phosphate + acetaldehyde [RHEA:12821]
